Organism: Natranaeroarchaeum sulfidigenes. Proteins placed by automatic annotation (unreviewed entries).

Member: pyridoxal 5'-phosphate synthase (glutamine hydrolyzing) (EC 4.3.3.6). Genes: snz1 (AArcS_2730, A0A897N0Q0)
  aldehydo-D-ribose 5-phosphate + D-glyceraldehyde 3-phosphate + L-glutamine = pyridoxal 5'-phosphate + L-glutamate + phosphate + 3 H2O + H(+) [RHEA:31507]
Member: pyridoxal 5'-phosphate synthase (glutamine hydrolyzing) (EC 4.3.3.6); glutaminase (EC 3.5.1.2). Genes: pdx2 (AArcS_2390, A0A897MZP3)
  aldehydo-D-ribose 5-phosphate + D-glyceraldehyde 3-phosphate + L-glutamine = pyridoxal 5'-phosphate + L-glutamate + phosphate + 3 H2O + H(+) [RHEA:31507]
  L-glutamine + H2O = L-glutamate + NH4(+) [RHEA:15889]

Pathway: pyridoxal 5'-phosphate biosynthesis (cofactor biosynthesis) in Natranaeroarchaeum sulfidigenes.
